A KEGG organism pathway
Organism: Bifidobacterium angulatum (Prokaryotes > Bacteria > Actinomycetota > Bifidobacterium)
Projected from a reference pathway through KEGG orthologs, so not all of it need apply to this organism.

Reactions
* D-Fructose => D-Fructose 6-phosphate. ATP + D-Fructose <=> ADP + D-Fructose 6-phosphate (R00760, EC 2.7.1.4). Catalysed by fructokinase: BBAG_0544.
* D-Fructose 1,6-bisphosphate <=> D-Glyceraldehyde 3-phosphate. D-Fructose 1,6-bisphosphate <=> Glycerone phosphate + D-Glyceraldehyde 3-phosphate (R01068, EC 4.1.2.13). Catalysed by fructose-bisphosphate aldolase, class II: BBAG_1501.
* D-Glyceraldehyde 3-phosphate <=> Glycerone phosphate (R01015, EC 5.3.1.1). Catalysed by triosephosphate isomerase (TIM): BBAG_0742.
* D-Fructose 1-phosphate <=> Glycerone phosphate + D-Glyceraldehyde (R02568, EC 4.1.2.13). Catalysed by fructose-bisphosphate aldolase, class II: BBAG_1501.
* alpha-D-Glucose <=> D-Fructose (R00878, EC 5.3.1.5). Catalysed by xylose isomerase: BBAG_0328.

The pathway described above: Fructose and mannose metabolism - Bifidobacterium angulatum
KEGG pathway bang00051
Class: Metabolism > Carbohydrate metabolism
